Organism: Clostridium cellulovorans 743B. Proteins placed by automatic annotation (unreviewed entries).

Sub-pathway: L-tryptophan from chorismate
Step 2 of 5: anthranilate phosphoribosyltransferase (EC 2.4.2.18). Genes: trpD (Clocel_2163, D9SN40)
  N-(5-phospho-beta-D-ribosyl)anthranilate + diphosphate = 5-phospho-alpha-D-ribose 1-diphosphate + anthranilate [RHEA:11768]
Step 3 of 5: phosphoribosylanthranilate isomerase (EC 5.3.1.24). Genes: trpF (Clocel_2161, D9SN38)
  N-(5-phospho-beta-D-ribosyl)anthranilate = 1-(2-carboxyphenylamino)-1-deoxy-D-ribulose 5-phosphate [RHEA:21540]
Step 4 of 5: indole-3-glycerol-phosphate synthase (EC 4.1.1.48). Genes: trpC (Clocel_2162, D9SN39)
  1-(2-carboxyphenylamino)-1-deoxy-D-ribulose 5-phosphate + H(+) = (1S,2R)-1-C-(indol-3-yl)glycerol 3-phosphate + CO2 + H2O [RHEA:23476]
Step 5 of 5: tryptophan synthase (EC 4.2.1.20). Genes: trpA (Clocel_2159, D9SN36), trpB (Clocel_2160, D9SN37)
  (1S,2R)-1-C-(indol-3-yl)glycerol 3-phosphate + L-serine = D-glyceraldehyde 3-phosphate + L-tryptophan + H2O [RHEA:10532]

Pathway: L-tryptophan biosynthesis (amino-acid biosynthesis) in Clostridium cellulovorans 743B.
